Pathway: Peptidoglycan biosynthesis - Capnocytophaga sputigena
KEGG pathway cspu00550
Organism: Capnocytophaga sputigena (Prokaryotes > Bacteria > Bacteroidota > Capnocytophaga)
The steps and any description are KEGG's general ones. This genome's genes are matched to them by orthology.
Only part of this genome's gene assignments is listed here.
Class: Metabolism > Glycan biosynthesis and metabolism

Peptidoglycan is a macromolecule made of long aminosugar strands cross-linked by short peptides. It forms the cell wall in bacteria surrounding the cytoplasmic membrane. The glycan strands are typically comprised of repeating N-acetylglucosamine (GlcNAc) and N-acetylmuramic acid (MurNAc) disaccharides. Each MurNAc is linked to a peptide of three to five amino acid residues. Disaccharide subunits are first assembled on the cytoplasmic side of the bacterial membrane on a polyisoprenoid anchor (lipid I and II). Polymerization of disaccharide subunits by transglycosylases and cross-linking of glycan strands by transpeptidases occur on the other side of the membrane. Bacterial cell wall biosynthesis inhibitors form a major class of antibiotics.

Reactions:
- UDP-N-acetyl-alpha-D-glucosamine => UDP-N-acetyl-3-(1-carboxyvinyl)-D-glucosamine. Phosphoenolpyruvate + UDP-N-acetyl-alpha-D-glucosamine <=> UDP-N-acetyl-3-(1-carboxyvinyl)-D-glucosamine + Orthophosphate (R00660, EC 2.5.1.7). Catalysed by UDP-N-acetylglucosamine 1-carboxyvinyltransferase: murA (CGC55_02870).
- UDP-N-acetyl-3-(1-carboxyvinyl)-D-glucosamine => UDP-N-acetylmuramate. UDP-N-acetylmuramate + NAD+ <=> UDP-N-acetyl-3-(1-carboxyvinyl)-D-glucosamine + NADH + H+ (R03191, EC 1.3.1.98). Catalysed by UDP-N-acetylmuramate dehydrogenase: CGC55_02020.
- UDP-N-acetylmuramate => UDP-N-acetylmuramoyl-L-alanine. ATP + UDP-N-acetylmuramate + L-Alanine <=> ADP + Orthophosphate + UDP-N-acetylmuramoyl-L-alanine (R03193, EC 6.3.2.8). Catalysed by UDP-N-acetylmuramate--alanine ligase: CGC55_00605.
- UDP-N-acetylmuramoyl-L-alanine => UDP-N-acetylmuramoyl-L-alanyl-D-glutamate. ATP + UDP-N-acetylmuramoyl-L-alanine + D-Glutamate <=> ADP + Orthophosphate + UDP-N-acetylmuramoyl-L-alanyl-D-glutamate (R02783, EC 6.3.2.9). Catalysed by UDP-N-acetylmuramoylalanine--D-glutamate ligase: murD (CGC55_11560).
- UDP-N-acetylmuramoyl-L-alanyl-gamma-D-glutamyl-L-lysine + D-Alanyl-D-alanine => UDPMurNAc(oyl-L-Ala-D-gamma-Glu-L-Lys-D-Ala-D-Ala). ATP + UDP-N-acetylmuramoyl-L-alanyl-gamma-D-glutamyl-L-lysine + D-Alanyl-D-alanine <=> ADP + Orthophosphate + UDPMurNAc(oyl-L-Ala-D-gamma-Glu-L-Lys-D-Ala-D-Ala) (R04573, EC 6.3.2.10). Catalysed by UDP-N-acetylmuramoyl-tripeptide--D-alanyl-D-alanine ligase: CGC55_06570.
- UDPMurNAc(oyl-L-Ala-D-gamma-Glu-L-Lys-D-Ala-D-Ala) + di-trans,poly-cis-Undecaprenyl phosphate => MurAc(oyl-L-Ala-D-gamma-Glu-L-Lys-D-Ala-D-Ala)-diphospho-undecaprenol. UDPMurNAc(oyl-L-Ala-D-gamma-Glu-L-Lys-D-Ala-D-Ala) + di-trans,poly-cis-Undecaprenyl phosphate <=> UMP + MurAc(oyl-L-Ala-D-gamma-Glu-L-Lys-D-Ala-D-Ala)-diphospho-undecaprenol (R05629, EC 2.7.8.13). Catalysed by phospho-N-acetylmuramoyl-pentapeptide-transferase: CGC55_04430.
- MurAc(oyl-L-Ala-D-gamma-Glu-L-Lys-D-Ala-D-Ala)-diphospho-undecaprenol => Undecaprenyl-diphospho-N-acetylmuramoyl-(N-acetylglucosamine)-L-alanyl-gamma-D-glutamyl-L-lysyl-D-alanyl-D-alanine. MurAc(oyl-L-Ala-D-gamma-Glu-L-Lys-D-Ala-D-Ala)-diphospho-undecaprenol + UDP-N-acetyl-alpha-D-glucosamine <=> Undecaprenyl-diphospho-N-acetylmuramoyl-(N-acetylglucosamine)-L-alanyl-gamma-D-glutamyl-L-lysyl-D-alanyl-D-alanine + UDP (R05662, EC 2.4.1.227). Catalysed by UDP-N-acetylglucosamine--N-acetylmuramyl-(pentapeptide) pyrophosphoryl-undecaprenol N-acetylglucosamine transferase: murG (CGC55_00595).
- UDP-N-acetylmuramoyl-L-alanyl-D-glutamate => UDP-N-acetylmuramoyl-L-alanyl-gamma-D-glutamyl-meso-2,6-diaminopimelate. ATP + UDP-N-acetylmuramoyl-L-alanyl-D-glutamate + meso-2,6-Diaminoheptanedioate <=> ADP + Orthophosphate + UDP-N-acetylmuramoyl-L-alanyl-gamma-D-glutamyl-meso-2,6-diaminopimelate (R02788, EC 6.3.2.13). Catalysed by UDP-N-acetylmuramoyl-L-alanyl-D-glutamate--2,6-diaminopimelate ligase: CGC55_04940.
- UDP-N-acetylmuramoyl-L-alanyl-gamma-D-glutamyl-meso-2,6-diaminopimelate + D-Alanyl-D-alanine => UDP-N-acetylmuramoyl-L-alanyl-D-glutamyl-6-carboxy-L-lysyl-D-alanyl-D-alanine. ATP + UDP-N-acetylmuramoyl-L-alanyl-gamma-D-glutamyl-meso-2,6-diaminopimelate + D-Alanyl-D-alanine <=> ADP + Orthophosphate + UDP-N-acetylmuramoyl-L-alanyl-D-glutamyl-6-carboxy-L-lysyl-D-alanyl-D-alanine (R04617, EC 6.3.2.10). Catalysed by UDP-N-acetylmuramoyl-tripeptide--D-alanyl-D-alanine ligase: CGC55_06570.
- UDP-N-acetylmuramoyl-L-alanyl-D-glutamyl-6-carboxy-L-lysyl-D-alanyl-D-alanine + di-trans,poly-cis-Undecaprenyl phosphate => Undecaprenyl-diphospho-N-acetylmuramoyl-L-alanyl-D-glutamyl-meso-2,6-diaminopimeloyl-D-alanyl-D-alanine. UDP-N-acetylmuramoyl-L-alanyl-D-glutamyl-6-carboxy-L-lysyl-D-alanyl-D-alanine + di-trans,poly-cis-Undecaprenyl phosphate <=> UMP + Undecaprenyl-diphospho-N-acetylmuramoyl-L-alanyl-D-glutamyl-meso-2,6-diaminopimeloyl-D-alanyl-D-alanine (R05630, EC 2.7.8.13). Catalysed by phospho-N-acetylmuramoyl-pentapeptide-transferase: CGC55_04430.
- Undecaprenyl-diphospho-N-acetylmuramoyl-L-alanyl-D-glutamyl-meso-2,6-diaminopimeloyl-D-alanyl-D-alanine => Undecaprenyl-diphospho-N-acetylmuramoyl-(N-acetylglucosamine)-L-alanyl-D-glutamyl-meso-2,6-diaminopimeloyl-D-alanyl-D-alanine. Undecaprenyl-diphospho-N-acetylmuramoyl-L-alanyl-D-glutamyl-meso-2,6-diaminopimeloyl-D-alanyl-D-alanine + UDP-N-acetyl-alpha-D-glucosamine <=> Undecaprenyl-diphospho-N-acetylmuramoyl-(N-acetylglucosamine)-L-alanyl-D-glutamyl-meso-2,6-diaminopimeloyl-D-alanyl-D-alanine + UDP (R05032, EC 2.4.1.227). Catalysed by UDP-N-acetylglucosamine--N-acetylmuramyl-(pentapeptide) pyrophosphoryl-undecaprenol N-acetylglucosamine transferase: murG.
- UDP-N-acetyl-3-(1-carboxyvinyl)-D-glucosamine => UDP-N-acetylmuramate. UDP-N-acetylmuramate + NADP+ <=> UDP-N-acetyl-3-(1-carboxyvinyl)-D-glucosamine + NADPH + H+ (R03192, EC 1.3.1.98). Catalysed by UDP-N-acetylmuramate dehydrogenase: CGC55_02020.
- D-Alanine <=> D-Alanyl-D-alanine. ATP + 2 D-Alanine <=> ADP + Orthophosphate + D-Alanyl-D-alanine (R01150, EC 6.3.2.4). Catalysed by D-alanine-D-alanine ligase: CGC55_04300.
- trans,trans-Farnesyl diphosphate => di-trans,poly-cis-Undecaprenyl diphosphate. trans,trans-Farnesyl diphosphate + 8 Isopentenyl diphosphate <=> di-trans,poly-cis-Undecaprenyl diphosphate + 8 Diphosphate (R06447, EC 2.5.1.31). Catalysed by undecaprenyl diphosphate synthase: CGC55_04180.
- di-trans,poly-cis-Undecaprenyl diphosphate => di-trans,poly-cis-Undecaprenyl phosphate. di-trans,poly-cis-Undecaprenyl diphosphate + H2O <=> di-trans,poly-cis-Undecaprenyl phosphate + Orthophosphate (R05627, EC 3.6.1.27). Catalysed by undecaprenyl-diphosphatase: CGC55_02595; undecaprenyl-diphosphatase: CGC55_05970.

Other genes on the map:
- CGC55_04935: penicillin-binding protein [K03587; EC 3.4.16.4]
- CGC55_11565: cell division protein FtsW [K03588; EC 2.4.99.28]
- CGC55_05760: penicillin-binding protein [K05366; EC 2.4.99.28, 3.4.16.4]
- CGC55_07530: penicillin-binding protein [K05366; EC 2.4.99.28, 3.4.16.4]
- pbpC (CGC55_12565): penicillin-binding protein 1C [K05367; EC 2.4.99.28]
- mrdA (CGC55_11465): penicillin-binding protein 2 [K05515; EC 3.4.16.4]
